Organism: Marchantia polymorpha
Source: MapMan bin assignment (MapMan store resource 538)

Genes assigned to this bin (1):
- mapoly0038s0059

MapMan bin: Chromatin organisation > nucleosome remodeling > other chromatin remodeling activities > SSO1653-like group > chromatin remodeling factor (Mot1)
Identifier: 12.4.8.2.2
Parent bin: Chromatin organisation > nucleosome remodeling > other chromatin remodeling activities > SSO1653-like group
